# Photosynthesis > carbon dioxide-bicarbonate interconversion > alpha-type carbonic anhydrase

Organism: Solanum tuberosum
Source: MapMan bin assignment (PLAZA 5.0)

Genes assigned to this bin (4):
- LOC102581683 (alpha carbonic anhydrase 7-like)
- LOC102590661 (alpha carbonic anhydrase 4-like)
- LOC102602780 (alpha carbonic anhydrase 1, chloroplastic)
- PGSC0003DMG400037605

Identifier: 1.5.1
Parent bin: Photosynthesis > carbon dioxide-bicarbonate interconversion
